Peptidyl-diphthamide biosynthesis in Rhododendron simsii

Class: Protein modification. Proteins placed by automatic annotation (unreviewed entries).

Member: 2-(3-amino-3-carboxypropyl)histidine synthase (EC 2.5.1.108). Genes: RHSIM_Rhsim11G0029000 (A0A834GB94)
  L-histidyl-[translation elongation factor 2] + S-adenosyl-L-methionine = 2-[(3S)-amino-3-carboxypropyl]-L-histidyl-[translation elongation factor 2] + S-methyl-5'-thioadenosine + H(+) [RHEA:36783]
Member: diphthine methyl ester synthase (EC 2.1.1.314). Genes: RHSIM_Rhsim06G0022400 (A0A834GYI6)
  2-[(3S)-amino-3-carboxypropyl]-L-histidyl-[translation elongation factor 2] + 4 S-adenosyl-L-methionine = diphthine methyl ester-[translation elongation factor 2] + 4 S-adenosyl-L-homocysteine + 3 H(+) [RHEA:42652]
Other members. Genes: RHSIM_Rhsim09G0010700 (A0A834GJ18)
